Lipoprotein biosynthesis (diacylglyceryl transfer) in Propioniciclava sinopodophylli

Class: Protein modification. Proteins placed by automatic annotation (unreviewed entries).

Member: phosphatidylglycerol--prolipoprotein diacylglyceryl transferase (EC 2.5.1.145). Genes: lgt (ET989_07030, A0A4Q9KEL3), lgt (ET989_04010, A0A4Q9KFU2)
  L-cysteinyl-[prolipoprotein] + a 1,2-diacyl-sn-glycero-3-phospho-(1'-sn-glycerol) = an S-1,2-diacyl-sn-glyceryl-L-cysteinyl-[prolipoprotein] + sn-glycerol 1-phosphate + H(+) [RHEA:56712]
